CTP biosynthesis via salvage pathway in Papio anubis

Class: Pyrimidine metabolism. Proteins placed by automatic annotation (unreviewed entries).

Sub-pathway: CTP from cytidine
Step 1 of 3: uridine/cytidine kinase (EC 2.7.1.48). Genes: ENSPANG00000011184.3 (A0A2I3MRB8)
  uridine + ATP = UMP + ADP + H(+) [RHEA:16825]
  cytidine + ATP = CMP + ADP + H(+) [RHEA:24674]
Step 1 of 3: uridine/cytidine kinase (EC 2.7.1.48). Genes: ENSPANG00000016507.3 (A0A096N0S5), ENSPANG00000011184.3 (A0A096NN41), ENSPANG00000025985.3 (A0A096P0E8)
  cytidine + ATP = CMP + ADP + H(+) [RHEA:24674]
  uridine + ATP = UMP + ADP + H(+) [RHEA:16825]
